Synthesis and degradation of ketone bodies in Schizosaccharomyces pombe
Subsystem of ecModel (Yeast-Species-GEMs, ec_Schizosaccharomyces_pombe_GEM), a genome-scale metabolic model of Schizosaccharomyces pombe. It holds 6 reactions and 2 genes.

1. acetyl-CoA C-acetyltransferase (No1) (r_0103No1)
   2 acetyl-CoA + 3.0864e-07 prot_Q9UQW6 => acetoacetyl-CoA + CoA  (cytoplasm)
   Genes: ERG10

2. hydroxymethylglutaryl CoA synthase (No1) (r_0559No1)
   acetoacetyl-CoA + acetyl-CoA + H2O + 0.00066934 prot_P54874 => 3-hydroxy-3-methylglutaryl-CoA + CoA + H+  (cytoplasm)
   Genes: ERG13

3. acetyl-CoA C-acetyltransferase (reversible) (No1) (r_0103_REVNo1)
   acetoacetyl-CoA + CoA + 5.5556e-11 prot_Q9UQW6 => 2 acetyl-CoA  (cytoplasm)
   Genes: ERG10

4. acetyl-CoA C-acetyltransferase (No1) (r_0104No1)
   2 acetyl-CoA [mitochondrion] + 3.0864e-07 prot_Q9UQW6 [cytoplasm] => acetoacetyl-CoA [mitochondrion] + CoA [mitochondrion]
   Genes: ERG10

5. hydroxymethylglutaryl CoA synthase (No1) (r_0560No1)
   acetoacetyl-CoA [mitochondrion] + acetyl-CoA [mitochondrion] + H2O [mitochondrion] + 0.00066934 prot_P54874 [cytoplasm] => 3-hydroxy-3-methylglutaryl-CoA [mitochondrion] + CoA [mitochondrion] + H+ [mitochondrion]
   Genes: ERG13

6. acetyl-CoA C-acetyltransferase (reversible) (No1) (r_0104_REVNo1)
   acetoacetyl-CoA [mitochondrion] + CoA [mitochondrion] + 5.5556e-11 prot_Q9UQW6 [cytoplasm] => 2 acetyl-CoA [mitochondrion]
   Genes: ERG10

Genes: ERG10, ERG13